Cell wall organisation > cellulose > cellulose synthase complex (CSC) > microtubule-dependent CSC insertion > regulatory protein (CMU)
Acer truncatum, MapMan bin assignment (PLAZA 5.0)

Identifier: 21.1.1.4.3
Parent bin: Cell wall organisation > cellulose > cellulose synthase complex (CSC) > microtubule-dependent CSC insertion

Genes assigned to this bin (5):
Atru.chr5.696, Atru.chr6.2302, Atru.chr9.1949, Atru.chr6.2209, Atru.chr9.2459
